EMBL GEMs Novosphingobium lindaniclasticum LE124: Methylglyoxal Metabolism
Organism: Novosphingobium lindaniclasticum LE124
5 reactions and 4 genes.
The model file names no subsystems; reactions are grouped by the subsystem or pathway that their identifiers have in BiGG, VMH, KEGG or MetaCyc, so a group may be only a fragment of its pathway.

1. Lacaldehyde reductase (R-propane-1,2-diol forming) (LCARR), EC 1.1.1.77
   H+ + D-Lactaldehyde + Nicotinamide adenine dinucleotide - reduced ⇌ (R)-Propane-1,2-diol + Nicotinamide adenine dinucleotide  (cytosol)

2. Methylglyoxal synthase (MGSA), EC 4.2.3.3
   Dihydroxyacetone phosphate → Methylglyoxal + Phosphate  (cytosol)
   Genes: none (spontaneous)

3. Aldose reductase (methylglyoxal) (ALR2), EC 1.1.1.-
   H+ + Methylglyoxal + Nicotinamide adenine dinucleotide phosphate - reduced → Acetol + Nicotinamide adenine dinucleotide phosphate  (cytosol)
   Genes: WP_031343083.1

4. Lactoylglutathione lyase (LGTHL), EC 4.4.1.5
   Reduced glutathione + Methylglyoxal → (R)-S-Lactoylglutathione  (cytosol)
   Genes: WP_021233575.1 or WP_031342524.1

5. Hydroxyacylglutathione hydrolase (GLYOX), EC 3.1.2.6
   H2O + (R)-S-Lactoylglutathione → Reduced glutathione + H+ + D-Lactate  (cytosol)
   Genes: WP_021233799.1